Isopentenyl diphosphate biosynthesis via mevalonate pathway in Lactiplantibacillus fabifermentans DSM 21115

Class: Isoprenoid biosynthesis. Proteins placed by automatic annotation (unreviewed entries).

Other members. Genes: DY78_GL000042 (A0A0R2NNX9), DY78_GL000040 (A0A0R2NNY6)
